Riboflavin biosynthesis in Wohlfahrtiimonas chitiniclastica SH04

Class: Cofactor biosynthesis. Proteins placed by automatic annotation (unreviewed entries).

Sub-pathway: 2-hydroxy-3-oxobutyl phosphate from D-ribulose 5-phosphate
Step 1 of 1: 3,4-dihydroxy-2-butanone-4-phosphate synthase (EC 4.1.99.12); GTP cyclohydrolase II (EC 3.5.4.25). Genes: ribA (F387_00751, L8XVW5)
  D-ribulose 5-phosphate = (2S)-2-hydroxy-3-oxobutyl phosphate + formate + H(+) [RHEA:18457]
  GTP + 4 H2O = 2,5-diamino-6-hydroxy-4-(5-phosphoribosylamino)-pyrimidine + formate + 2 phosphate + 3 H(+) [RHEA:23704]

Sub-pathway: 5-amino-6-(D-ribitylamino)uracil from GTP
Step 2 of 4: diaminohydroxyphosphoribosylaminopyrimidine deaminase (EC 3.5.4.26); 5-amino-6-(5-phosphoribosylamino)uracil reductase (EC 1.1.1.193). Genes: F387_00753 (L8XYY7)
  2,5-diamino-6-hydroxy-4-(5-phosphoribosylamino)-pyrimidine + H2O + H(+) = 5-amino-6-(5-phospho-D-ribosylamino)uracil + NH4(+) [RHEA:21868]
  5-amino-6-(5-phospho-D-ribitylamino)uracil + NADP(+) = 5-amino-6-(5-phospho-D-ribosylamino)uracil + NADPH + H(+) [RHEA:17845]

Sub-pathway: riboflavin from 2-hydroxy-3-oxobutyl phosphate and 5-amino-6-(D-ribitylamino)uracil
Step 1 of 2: 6,7-dimethyl-8-ribityllumazine synthase (EC 2.5.1.78). Genes: ribH (F387_00750, L8Y0K3)
  (2S)-2-hydroxy-3-oxobutyl phosphate + 5-amino-6-(D-ribitylamino)uracil = 6,7-dimethyl-8-(1-D-ribityl)lumazine + phosphate + 2 H2O + H(+) [RHEA:26152]
